GMP biosynthesis in Gluconacetobacter aggeris

Class: Purine metabolism. Proteins placed by automatic annotation (unreviewed entries).

Sub-pathway: GMP from XMP (L-Gln route)
Step 1 of 1: GMP synthase (glutamine-hydrolyzing) (EC 6.3.5.2). Genes: guaA (HLH36_08030, A0A7W4NW66)
  XMP + L-glutamine + ATP + H2O = GMP + L-glutamate + AMP + diphosphate + 2 H(+) [RHEA:11680]
